Pyrroloquinoline quinone biosynthesis in Amycolatopsis australiensis

Class: Cofactor biosynthesis. Proteins placed by automatic annotation (unreviewed entries).

Member: pyrroloquinoline-quinone synthase (EC 1.3.3.11). Genes: pqqC (SAMN04489730_2686, A0A1K1R594)
  6-(2-amino-2-carboxyethyl)-7,8-dioxo-1,2,3,4,7,8-hexahydroquinoline-2,4-dicarboxylate + 3 O2 = pyrroloquinoline quinone + 2 H2O2 + 2 H2O + H(+) [RHEA:10692]
Member: PqqA peptide cyclase (EC 1.21.98.4). Genes: pqqE (SAMN04489730_2684, A0A1K1R577)
  [PQQ precursor protein] + S-adenosyl-L-methionine = E-Y cross-linked-[PQQ precursor protein] + 5'-deoxyadenosine + L-methionine + H(+) [RHEA:56836]
Other members. Genes: SAMN04489730_2685 (A0A1K1R4C5), SAMN04489730_2687 (A0A1K1R4M4), pqqB (SAMN04489730_2683, A0A1K1R574)
